Organism: Glarea lozoyensis ATCC 20868. Proteins placed by automatic annotation (unreviewed entries).

Other members. Genes: GLAREA_00955 (S3CW11), GLAREA_03556 (S3D099)

Pathway: glycerol degradation via glycerol kinase pathway (polyol metabolism) in Glarea lozoyensis ATCC 20868.
